Organism: Auraticoccus monumenti. Proteins placed by automatic annotation (unreviewed entries).

Member: phosphatidylglycerol--prolipoprotein diacylglyceryl transferase (EC 2.5.1.145). Genes: lgt (SAMN04489747_2842, A0A1G7B542)
  L-cysteinyl-[prolipoprotein] + a 1,2-diacyl-sn-glycero-3-phospho-(1'-sn-glycerol) = an S-1,2-diacyl-sn-glyceryl-L-cysteinyl-[prolipoprotein] + sn-glycerol 1-phosphate + H(+) [RHEA:56712]

Pathway: lipoprotein biosynthesis (diacylglyceryl transfer) (protein modification) in Auraticoccus monumenti.
